Gemmobacter-aquarius (paromita98/RECONSTRUCTION-OF-GENOME-SCALE-METABOLIC-MODEL): ubiquinol-6 biosynthesis from 4-hydroxybenzoate (eukaryotic)
Organism: Paragemmobacter aquarius
13 reactions and 3 genes.

1. S-adenosyl-L-methionine:3-hexaprenyl-4,5-dihydroxylate O-methyltransferase (rxn03224_c0), EC 2.1.1.114
   S-Adenosyl-L-methionine + 3-Hexaprenyl-4,5-dihydroxybenzoate ⇌ H+ + S-Adenosyl-homocysteine + 3-Hexaprenyl-4-hydroxy-5-methoxybenzoate  (cytosol)
   Genes: NZ_CP028918_1_3451261_3452001

2. S-adenosyl-L-methionine:2-nonaprenyl-3-methyl-5-hydroxy-6-methoxy-1,4-benzoquinone 3-O-methyltransferase (rxn05003_c0), EC 2.1.1.64
   S-Adenosyl-L-methionine + 3-Demethylubiquinone-9 ⇌ S-Adenosyl-homocysteine + Ubiquinone-9  (cytosol)
   Genes: NZ_CP028918_1_3451282_3451992

3. 5-demethylubiquinone-8 methyltransferase (rxn08353_c0), EC 2.1.1.64
   S-Adenosyl-L-methionine + 2-Octaprenyl-3-methyl-5-hydroxy-6-methoxy-1,4-benzoquinol ⇌ H+ + S-Adenosyl-homocysteine + Ubiquinol-8  (cytosol)
   Genes: NZ_CP028918_1_3451282_3451992

4. 3-demethylubiquinone-9 3-o-methyltransferase (rxn11946_c0), EC 2.1.1.64
   S-Adenosyl-L-methionine + 2-Octaprenyl-3-methyl-5-hydroxy-6-methoxy-1,4-benzoquinone ⇌ H+ + S-Adenosyl-homocysteine + Ubiquinone-8  (cytosol)
   Genes: NZ_CP028918_1_3451282_3451992

5. S-adenosyl-L-methionine:2-hexaprenyl-3-methyl-5-hydroxy-6-methoxy-1,4-benzoquinone 3-O-methyltransferase (rxn13186_c0), EC 2.1.1.114
   S-Adenosyl-L-methionine + 2-Hexaprenyl-3-methyl-5-hydroxy-6-methoxy-1,4-benzoquinone ⇌ S-Adenosyl-homocysteine + Ubiquinone-6  (cytosol)
   Genes: NZ_CP028918_1_3451261_3452001

6. S-adenosyl-L-methionine:3-Polyprenyl-4,5-dihydroxylate5-O-methyltransferase (rxn14042_c0), EC 2.1.1.114
   S-Adenosyl-L-methionine + 3-Polyprenyl-4,5-dihydroxybenzoate ⇌ H+ + S-Adenosyl-homocysteine + 3-Polyprenyl-4-hydroxy-5-methoxybenzoate  (cytosol)
   Genes: NZ_CP028918_1_3451261_3452001

7. R08781 (rxn15785_c0), EC 2.1.1.64
   S-Adenosyl-L-methionine + 2-Polyprenyl-3-methyl-5-hydroxy-6-methoxy-1,4-benzoquinone ⇌ H+ + S-Adenosyl-homocysteine + Q  (cytosol)
   Genes: NZ_CP028918_1_3451282_3451992

8. rxn03391 (rxn03391_c0), EC 2.1.1.201
   S-Adenosyl-L-methionine + 2-Hexaprenyl-6-methoxy-1,4-benzoquinone → H+ + S-Adenosyl-homocysteine + 2-Hexaprenyl-3-methyl-6-methoxy-1,4-benzoquinone  (cytosol)
   Genes: NZ_CP028918_1_3691694_3690951

9. rxn03397_c0, EC 2.1.1.201
   S-Adenosyl-L-methionine + 2-Octaprenyl-6-methoxy-1,4-benzoquinone → H+ + S-Adenosyl-homocysteine + 2-Octaprenyl-3-methyl-6-methoxy-1,4-benzoquinone  (cytosol)
   Genes: NZ_CP028918_1_3691694_3690951

10. rxn03894 (rxn03894_c0), EC 2.5.1.39
   4-Hydroxybenzoate + all-trans-Hexaprenyl diphosphate → PPi + H+ + 3-Hexaprenyl-4-hydroxybenzoate  (cytosol)

11. solanesyl-diphosphate:4-hydroxybenzoate nonaprenyltransferase (rxn05034_c0), EC 2.5.1.39
   4-Hydroxybenzoate + Solanesyl diphosphate → PPi + H+ + Nonaprenyl-4-hydroxybenzoate  (cytosol)

12. 2-Octaprenyl-6-methoxy-benzoquinol methylase (rxn09039_c0), EC 2.1.1.201
   S-Adenosyl-L-methionine + 2-Octaprenyl-6-methoxy-1,4-benzoquinol → H+ + S-Adenosyl-homocysteine + 2-Octaprenyl3-methyl-6-methoxy- 1,4-benzoquinol  (cytosol)
   Genes: NZ_CP028918_1_3691694_3690951

13. R08774 (rxn15783_c0), EC 2.1.1.201
   S-Adenosyl-L-methionine + 2-Polyprenyl-6-methoxy-1,4-benzoquinone → H+ + S-Adenosyl-homocysteine + 2-Polyprenyl-3-methyl-6-methoxy-1,4-benzoquinone  (cytosol)
   Genes: NZ_CP028918_1_3691694_3690951